A KEGG organism pathway
Organism: Erwinia pyrifoliae DSM 12163 (Prokaryotes > Bacteria > Enterobacteria > Erwinia)
Derived from the reference map by orthology, which does not show that the pathway is active here.

Reactions
L-Leucine <=> 4-Methyl-2-oxopentanoate. L-Leucine + 2-Oxoglutarate <=> 4-Methyl-2-oxopentanoate + L-Glutamate (R01090, EC 2.6.1.42). Catalysed by branched-chain amino acid aminotransferase: ilvE (EPYR_00181), ilvE (EPYR_01532).
Enzyme N6-(dihydrolipoyl)lysine => Enzyme N6-(lipoyl)lysine. Enzyme N6-(dihydrolipoyl)lysine + NAD+ <=> Enzyme N6-(lipoyl)lysine + NADH + H+ (R07618, EC 1.8.1.4). Catalysed by dihydrolipoyl dehydrogenase: lpdA (EPYR_00836).
2-Methylbut-2-enoyl-CoA => (2S,3S)-3-Hydroxy-2-methylbutanoyl-CoA. (2S,3S)-3-Hydroxy-2-methylbutanoyl-CoA <=> 2-Methylbut-2-enoyl-CoA + H2O (R04204, EC 4.2.1.17). Catalysed by 3-hydroxyacyl-CoA dehydrogenase / enoyl-CoA hydratase / 3-hydroxybutyryl-CoA epimerase: fadJ (EPYR_01280); 3-hydroxyacyl-CoA dehydrogenase / enoyl-CoA hydratase / 3-hydroxybutyryl-CoA epimerase / enoyl-CoA isomerase: fadB (EPYR_00243).
(2S,3S)-3-Hydroxy-2-methylbutanoyl-CoA <=> 2-Methylacetoacetyl-CoA. (2S,3S)-3-Hydroxy-2-methylbutanoyl-CoA + NAD+ <=> 2-Methylacetoacetyl-CoA + NADH + H+ (R04203, EC 1.1.1.35). Catalysed by 3-hydroxyacyl-CoA dehydrogenase / enoyl-CoA hydratase / 3-hydroxybutyryl-CoA epimerase: fadJ; 3-hydroxyacyl-CoA dehydrogenase / enoyl-CoA hydratase / 3-hydroxybutyryl-CoA epimerase / enoyl-CoA isomerase: fadB.
2-Methylacetoacetyl-CoA => Propanoyl-CoA + Acetyl-CoA. Propanoyl-CoA + Acetyl-CoA <=> CoA + 2-Methylacetoacetyl-CoA (R00927, EC 2.3.1.16). Catalysed by acetyl-CoA acyltransferase: fadA (EPYR_00242), fadI (EPYR_01279).
Acetyl-CoA <=> Acetoacetyl-CoA. 2 Acetyl-CoA <=> CoA + Acetoacetyl-CoA (R00238, EC 2.3.1.16, 2.3.1.9). Catalysed by acetyl-CoA C-acetyltransferase: vraB (EPYR_00844); acetyl-CoA acyltransferase: fadA, fadI.
2-Methylprop-2-enoyl-CoA => (S)-3-Hydroxyisobutyryl-CoA. 2-Methylprop-2-enoyl-CoA + H2O <=> (S)-3-Hydroxyisobutyryl-CoA (R04224, EC 4.2.1.17). Catalysed by 3-hydroxyacyl-CoA dehydrogenase / enoyl-CoA hydratase / 3-hydroxybutyryl-CoA epimerase: fadJ; 3-hydroxyacyl-CoA dehydrogenase / enoyl-CoA hydratase / 3-hydroxybutyryl-CoA epimerase / enoyl-CoA isomerase: fadB.
3-Methylcrotonyl-CoA <=> 3-Hydroxyisovaleryl-CoA. 3-Hydroxyisovaleryl-CoA <=> 3-Methylcrotonyl-CoA + H2O (R04137, EC 4.2.1.17). Catalysed by 3-hydroxyacyl-CoA dehydrogenase / enoyl-CoA hydratase / 3-hydroxybutyryl-CoA epimerase: fadJ; 3-hydroxyacyl-CoA dehydrogenase / enoyl-CoA hydratase / 3-hydroxybutyryl-CoA epimerase / enoyl-CoA isomerase: fadB.
L-Valine <=> 3-Methyl-2-oxobutanoic acid. L-Valine + 2-Oxoglutarate <=> 3-Methyl-2-oxobutanoic acid + L-Glutamate (R01214, EC 2.6.1.42). Catalysed by branched-chain amino acid aminotransferase: ilvE.
2-Methyl-3-oxopropanoate => Propanoyl-CoA. 2-Methyl-3-oxopropanoate + CoA + NAD+ <=> Propanoyl-CoA + CO2 + NADH + H+ (R00922, EC 1.2.1.27). Catalysed by malonate-semialdehyde dehydrogenase (acetylating) / methylmalonate-semialdehyde dehydrogenase: mmsA (EPYR_03765).
L-Isoleucine <=> (S)-3-Methyl-2-oxopentanoic acid. L-Isoleucine + 2-Oxoglutarate <=> (S)-3-Methyl-2-oxopentanoic acid + L-Glutamate (R02199, EC 2.6.1.42). Catalysed by branched-chain amino acid aminotransferase: ilvE.

This pathway is Valine, leucine and isoleucine degradation - Erwinia pyrifoliae DSM 12163.
KEGG pathway epr00280
Class: Metabolism > Amino acid metabolism
